DTMP biosynthesis via salvage pathway in Histidinibacterium lentulum

Class: Pyrimidine metabolism. Proteins placed by automatic annotation (unreviewed entries).

Sub-pathway: dTMP from thymine
Step 1 of 2: thymidine phosphorylase (EC 2.4.2.4); pyrimidine-nucleoside phosphorylase (EC 2.4.2.2). Genes: deoA (EAT49_04565, A0A3N2R834)
  thymidine + phosphate = 2-deoxy-alpha-D-ribose 1-phosphate + thymine [RHEA:16037]
